One subsystem of AGORA2 Raoultella planticola ATCC 33531, a genome-scale metabolic model of Raoultella planticola ATCC 33531, version 2.01: 7 reactions and 12 genes.

- Acetyl-CoA + L-glutamate -> N-acetyl-L-glutamate(2-) + Coenzyme A + proton in the cytosol. N-acetylglutamate synthase (EC 2.3.1.1), encoded by g.242501.CDS.985.
- N(2)-acetyl-L-ornithine + Water <-> Acetate + Ornithine in the cytosol. Acetylornithine deacetylase, reversible (EC 3.5.1.14, 3.5.1.16), encoded by (g.242501.CDS.3245 or g.242501.CDS.659 or g.242501.CDS.1150 or g.242501.CDS.2184) or g.242501.CDS.3299.
- Carbamoyl phosphate + Ornithine <-> L-citrulline + proton + hydrogenphosphate in the cytosol. ornithine carbamoyltransferase (EC 2.1.3.3), encoded by g.242501.CDS.636.
- proton + Ornithine -> Carbon dioxide + Putrescine in the cytosol. Ornithine Decarboxylase (EC 4.1.1.17), encoded by g.242501.CDS.1241 or g.242501.CDS.1426.
- S-Adenosylmethioninamine + Putrescine -> 5-Methylthioadenosine + proton + Spermidine in the cytosol. Spermidine Synthase (EC 2.5.1.16), encoded by g.242501.CDS.185 or g.242501.CDS.3050.
- 2-acetamido-5-oxopentanoate + Nicotinamide adenine dinucleotide phosphate + hydrogenphosphate <-> N-acetyl-L-gamma-glutamyl phosphate(3-) + proton + Nicotinamide adenine dinucleotide phosphate - reduced in the cytosol. N-acetyl-g-glutamyl-phosphate reductase (EC 1.2.1.38), encoded by g.242501.CDS.786.
- L-Glutamate 5-semialdehyde -> 1-Pyrroline-5-carboxylate + Water + proton in the cytosol. L-Glutamate 5-Semialdehyde Dehydratase (Spontaneous), no gene assigned.

Subsystem: Urea cycle